Clusters of the STRING functional association network
Organism: Nelumbo nucifera

CCAAT-binding factor complex: LOC104585873, LOC104588670, LOC104587883, LOC104590654, LOC104594247, LOC104599016, LOC104596441, LOC104600617, LOC104599550, LOC104597408, LOC104606778, LOC104609359, LOC104606630, LOC104612503, LOC104612996, LOC104594257, LOC104594744
CCAAT-binding factor complex, and DNA-binding transcription activator activity, RNA polymerase II-specific: LOC104585873, LOC104588670, LOC104590654, LOC104594247, LOC104596441, LOC104600617, LOC104599550, LOC104609359, LOC104606630, LOC104612503, LOC104594257, LOC104594744
CCAAT-binding factor complex, and DNA-binding transcription activator activity, RNA polymerase II-specific: LOC104588670, LOC104600617, LOC104599550, LOC104609359, LOC104612503, LOC104594744
CCAAT-binding factor complex: LOC104585873, LOC104590654, LOC104594247, LOC104596441, LOC104606630, LOC104594257
Zinc finger binding to DNA consensus sequence [AT]GATA[AG]: LOC104586615, LOC104595673, LOC104597554, LOC104595521, LOC104600729, LOC104602611, LOC104605140, LOC104605880, LOC104606691, LOC104611374, LOC104611943
GATA transcription factor TIFY-like, and GATA transcription factor 18/19/20: LOC104597554, LOC104595521, LOC104600729, LOC104602611, LOC104611943
Two-component response regulator ARR-like: LOC104591604, LOC104599127, LOC104596289, LOC104610687, LOC104609453
GATA zinc finger, and Helix-turn-helix motif: LOC104591545, LOC104595522, LOC104600009, LOC104604320, LOC104611945
Prefoldin: LOC104592049, LOC104589403, LOC104589474, LOC104591394, LOC104598749
Transcription factor, GATA, plant, and Cyclin PHO80-like: LOC104596482, LOC104598501, LOC104602363, LOC104604167, LOC104612195
Mixed, incl. Zinc finger protein CONSTANS-like, and Response to nitrite: LOC104586863, LOC104587132, LOC104589097, LOC104586862, LOC104592058, LOC104591574, LOC104589423, LOC104593646, LOC104594693, LOC104595285, LOC104592323, LOC104599222, LOC104599471, LOC104602523, LOC104599942, LOC104604799, LOC104604011, LOC104604492, LOC104603759, LOC104608140, LOC104604500, LOC104609051, LOC104609465, LOC104610655, LOC104610918, LOC104613152
Mixed, incl. Response to nitrite, and Transcription activator GLK1/2-like: LOC104587132, LOC104589097, LOC104592058, LOC104589423, LOC104595285, LOC104592323, LOC104599471, LOC104599942, LOC104604799, LOC104604011, LOC104604492, LOC104603759, LOC104604500, LOC104609051, LOC104610918
Mixed, incl. Response to nitrite, and Transcription activator GLK1/2-like: LOC104587132, LOC104589097, LOC104592058, LOC104599471, LOC104599942, LOC104604799, LOC104604011, LOC104604492, LOC104603759, LOC104609051
Transcription activator GLK1/2-like, and Zinc finger protein CONSTANS-like: LOC104589097, LOC104599471, LOC104604799, LOC104604011, LOC104609051
Myb family transcription factor HRS1-like, and Protein BRANCHLESS TRICHOME-like: LOC104589423, LOC104595285, LOC104592323, LOC104604500, LOC104610918
Zinc finger protein CONSTANS-like, and CCT motif: LOC104586863, LOC104591574, LOC104594693, LOC104599222, LOC104602523, LOC104609465, LOC104610655, LOC104613152
Mixed, incl. Pectinacetylesterase, and Glycosyl transferase, family 48: LOC104585589, LOC104586851, LOC104587650, LOC104588061, LOC104585971, LOC104587134, LOC104590187, LOC104591590, LOC104588060, LOC104592414, LOC104591175, LOC104591588, LOC104591712, LOC104592082, LOC104596068, LOC104592891, LOC104597558, LOC104594870, LOC104594550, LOC104594856, LOC104599680, LOC104595631, LOC104599914, LOC104597467, LOC104597729, LOC104602027, LOC104602588, LOC104602622, LOC104605150, LOC104605972, LOC104606747, LOC104603916, LOC104607388, LOC104604512, LOC104607255, LOC104608469, LOC104608824, LOC104608749, LOC104606420, LOC104606455, LOC104611557, LOC104611801, LOC104612912, LOC104587528, LOC104588093, LOC104591101, LOC109114288, LOC104603549, LOC104602333, LOC104603915, LOC104609880, LOC109115900, LOC104590190
Mixed, incl. Pectinacetylesterase, and Glycosyl transferase, family 48: LOC104585589, LOC104586851, LOC104587650, LOC104588061, LOC104585971, LOC104587134, LOC104590187, LOC104591590, LOC104588060, LOC104591175, LOC104592082, LOC104596068, LOC104597558, LOC104594870, LOC104594550, LOC104599680, LOC104595631, LOC104597729, LOC104602027, LOC104602588, LOC104605150, LOC104605972, LOC104606747, LOC104603916, LOC104604512, LOC104607255, LOC104608824, LOC104608749, LOC104606420, LOC104611557, LOC104611801, LOC104612912, LOC104587528, LOC104588093, LOC104591101, LOC109114288, LOC104603549, LOC104602333, LOC104603915, LOC104609880, LOC104590190
Glycosyl transferase, family 48, and Calcium/phospholipid-binding: LOC104587650, LOC104585971, LOC104587134, LOC104590187, LOC104591590, LOC104592082, LOC104597558, LOC104594870, LOC104595631, LOC104597729, LOC104602027, LOC104602588, LOC104605150, LOC104605972, LOC104606747, LOC104604512, LOC104607255, LOC104608824, LOC104606420, LOC104611557, LOC104612912, LOC104603549, LOC104602333, LOC104609880, LOC104590190
Glycosyl transferase, family 48, and Calcium/phospholipid-binding: LOC104587650, LOC104585971, LOC104587134, LOC104590187, LOC104591590, LOC104597558, LOC104597729, LOC104602027, LOC104605150, LOC104605972, LOC104606747, LOC104607255, LOC104608824, LOC104606420, LOC104603549, LOC104602333, LOC104609880, LOC104590190
Glycosyl transferase, family 48, and Calcium/phospholipid-binding: LOC104585971, LOC104587134, LOC104590187, LOC104591590, LOC104597558, LOC104597729, LOC104605972, LOC104607255, LOC104608824, LOC104606420, LOC104603549, LOC104609880, LOC104590190
1,3-beta-D-glucan synthase complex, and Annexin D, plant: LOC104591590, LOC104597558, LOC104605972, LOC104606420, LOC104590190
1,3-beta-D-glucan synthase complex, and Calcium/phospholipid-binding: LOC104585971, LOC104587134, LOC104607255, LOC104608824, LOC104603549
Transcription factor, GATA, plant, and Myb/SANT-like DNA-binding domain 4: LOC104592082, LOC104594870, LOC104602588, LOC104604512, LOC104611557, LOC104612912
Pectinacetylesterase, and Protein of unknown function (DUF1517): LOC104585589, LOC104586851, LOC104588061, LOC104596068, LOC104594550, LOC104599680, LOC104608749, LOC104611801, LOC104587528, LOC104588093, LOC104591101, LOC109114288
Pectinacetylesterase, and UDP-glycosyltransferase family, conserved site: LOC104585589, LOC104586851, LOC104596068, LOC104594550, LOC104599680, LOC104587528
Pectinacetylesterase, and Protein of unknown function (DUF1517): LOC104608749, LOC104611801, LOC104588093, LOC104591101, LOC109114288
Clp protease, and Clp ATPase, C-terminal: LOC104591837, LOC104587472, LOC104591932, LOC104589444, LOC104593914, LOC104592770, LOC104598003, LOC104598392, LOC104599190, LOC104598776, LOC104596355, LOC104596866, LOC104603017, LOC104601472, LOC104605069, LOC104606149, LOC104604029, LOC104604785, LOC104611852, LOC104612880, LOC104611846, clpP
DCD domain-containing protein NRP-like, and Secretory peroxidase: LOC104592414, LOC104591588, LOC104591712, LOC104592891, LOC104599914, LOC104608469
Mixed, incl. TFIIS helical bundle-like domain, and IQ domain-containing protein IQM: LOC104586915, LOC104588053, LOC104588085, LOC104590021, LOC104589930, LOC104590233, LOC104589521, LOC104591647, LOC104594095, LOC104595445, LOC104598344, LOC104598043, LOC104602965, LOC104604237, LOC104601900, LOC104607851, LOC104605074, LOC104592952
IQ domain-containing protein IQM, and B-Box-type zinc finger: LOC104586915, LOC104588053, LOC104588085, LOC104589930, LOC104594095, LOC104602965, LOC104601900
Clp protease, and Clp protease, ATP-binding subunit ClpX: LOC104587472, LOC104589444, LOC104593914, LOC104598392, LOC104599190, LOC104598776, LOC104596355, LOC104596866, LOC104603017, LOC104605069, LOC104606149, LOC104604029, LOC104604785, LOC104611852, LOC104612880, LOC104611846, clpP
Mediator of RNA polymerase II transcription subunit 26a/b-like, and Putative transcription factor GTE, bromodomain: LOC104589521, LOC104591647, LOC104598344, LOC104598043, LOC104607851, LOC104592952
Mixed, incl. Myb-like DNA-binding domain, and Beta-amylase activity: LOC104586972, LOC104587387, LOC104587593, LOC104588934, LOC104588985, LOC104588460, LOC104585854, LOC104588546, LOC104589177, LOC104590542, LOC104594625, LOC104594647, LOC104595547, LOC104594624, LOC104595882, LOC104597142, LOC104597667, LOC104597705, LOC104597539, LOC104597691, LOC104594484, LOC104597859, LOC104594358, LOC104597310, LOC104595396, LOC104598050, LOC104598239, LOC104599279, LOC104596738, LOC104600560, LOC104599268, LOC104599684, LOC104597309, LOC104598204, LOC104601071, LOC104601429, LOC104603150, LOC104603025, LOC104602867, LOC104601070, LOC104602538, LOC104603510, LOC104608101, LOC104608384, LOC104609321, LOC104606757, LOC104611158, LOC104611355, LOC104612349, LOC104609461, LOC104612525, LOC109114325, LOC104590180, LOC104607886, LOC104611172, LOC104586081
Mixed, incl. Myb-like DNA-binding domain, and Conserved hypothetical protein CHP01589, plant: LOC104586972, LOC104587387, LOC104588985, LOC104588460, LOC104588546, LOC104594625, LOC104594647, LOC104595547, LOC104594624, LOC104597142, LOC104597667, LOC104597705, LOC104597691, LOC104594358, LOC104597310, LOC104595396, LOC104598050, LOC104599279, LOC104596738, LOC104600560, LOC104599268, LOC104599684, LOC104597309, LOC104598204, LOC104601071, LOC104601429, LOC104603150, LOC104603025, LOC104602867, LOC104601070, LOC104602538, LOC104609321, LOC104606757, LOC104611158, LOC104611355, LOC104612349, LOC104609461, LOC104612525, LOC104611172
Mixed, incl. Myb-like DNA-binding domain, and Conserved hypothetical protein CHP01589, plant: LOC104586972, LOC104588546, LOC104594625, LOC104594647, LOC104594624, LOC104597142, LOC104597667, LOC104597705, LOC104597691, LOC104594358, LOC104597310, LOC104595396, LOC104598050, LOC104599279, LOC104600560, LOC104599268, LOC104598204, LOC104601071, LOC104601429, LOC104603150, LOC104603025, LOC104602867, LOC104601070, LOC104606757, LOC104611158, LOC104611172
Mixed, incl. Transcription factor LUX/BOA-like, and GCK domain: LOC104586972, LOC104588546, LOC104594624, LOC104597142, LOC104597705, LOC104597691, LOC104594358, LOC104597310, LOC104598050, LOC104599279, LOC104598204, LOC104601071, LOC104603150, LOC104603025, LOC104601070, LOC104611158, LOC104611172
Mixed, incl. GCK domain, and PHR1-like: LOC104586972, LOC104588546, LOC104594624, LOC104597705, LOC104594358, LOC104597310, LOC104598050, LOC104599279, LOC104598204, LOC104601071, LOC104603025, LOC104611172
GCK domain, and PHR1-like: LOC104586972, LOC104588546, LOC104597310, LOC104598050, LOC104611172
Clp protease: LOC104587472, LOC104589444, LOC104598392, LOC104598776, LOC104596355, LOC104596866, LOC104605069, LOC104606149, LOC104612880, LOC104611846, clpP
